Organism: Kushneria avicenniae. Proteins placed by automatic annotation (unreviewed entries).

Sub-pathway: L-glutamate from L-proline
Step 2 of 2: L-glutamate gamma-semialdehyde dehydrogenase (EC 1.2.1.88); proline dehydrogenase (EC 1.5.5.2). Genes: SAMN05421848_0536 (A0A1I1GEB1)
  L-glutamate 5-semialdehyde + NAD(+) + H2O = L-glutamate + NADH + 2 H(+) [RHEA:30235]
  L-proline + a quinone = (S)-1-pyrroline-5-carboxylate + a quinol + H(+) [RHEA:23784]

Pathway: L-proline degradation into L-glutamate (amino-acid degradation) in Kushneria avicenniae.
